# Proteasome - Mya arenaria (softshell)
KEGG pathway maea03050
Organism: Mya arenaria (softshell) (Eukaryotes > Animals > other Protostomes > Mollusks)
Derived from the reference map by orthology, which does not show that the pathway is active here.
Only part of this genome's gene assignments is listed here.
Class: Genetic Information Processing > Folding, sorting and degradation

Genes
* 128236557: 20S proteasome subunit alpha 6 [K02725; EC 3.4.25.1]
* 128234901: 20S proteasome subunit alpha 2 [K02726; EC 3.4.25.1]
* 128207503: 20S proteasome subunit alpha 7 [K02727; EC 3.4.25.1]
* 128229228: 20S proteasome subunit alpha 3 [K02728; EC 3.4.25.1]
* 128218184: 20S proteasome subunit alpha 5 [K02729; EC 3.4.25.1]
* 128242550: 20S proteasome subunit alpha 4 [K02731; EC 3.4.25.1]
* 128223016: 20S proteasome subunit beta 6 [K02732; EC 3.4.25.1]
* 128214398: 20S proteasome subunit beta 4 [K02734; EC 3.4.25.1]
* 128238814: 20S proteasome subunit beta 3 [K02735; EC 3.4.25.1]
* 128222217: proteasome subunit beta type-4-like [K02736; EC 3.4.25.1]
* 128242159: proteasome subunit beta type-5-like [K02737; EC 3.4.25.1]
* 128203453: proteasome subunit beta type-6-like [K02738; EC 3.4.25.1]
* 128232435: 26S proteasome regulatory subunit N1 [K03028]
* 128211502: 26S proteasome regulatory subunit N10 [K03029]
* 128220482: 26S proteasome regulatory subunit N2 [K03032]
* 128236074: 26S proteasome regulatory subunit N3 [K03033]
* 128206459: 26S proteasome regulatory subunit N5 [K03035]
* 128232320: 26S proteasome regulatory subunit N6 [K03036]
* 128217569: 26S proteasome regulatory subunit N7 [K03037]
* 128242962: 26S proteasome regulatory subunit N8 [K03038]
* 128236594: 26S proteasome regulatory subunit N9 [K03039]
* 128203304: 26S proteasome regulatory subunit 7 [K03061]
* 128209722: 26S proteasome regulatory subunit T2 [K03062]
* 128209086: 26S proteasome regulatory subunit T3 [K03063]
* 128209087: 26S proteasome regulatory subunit T4 [K03064]
* 128228834: 26S proteasome regulatory subunit T5 [K03065]
* 128234601: 26S proteasome regulatory subunit T6 [K03066]
* 128206120: 26S proteasome regulatory subunit N13 [K06691]
* 128233630: 26S proteasome regulatory subunit N4 [K06693]
* 128237159: proteasome activator subunit 3 (PA28 gamma) [K06698]
* 128208036: proteasome activator subunit 4 [K06699]
* 128204180: proteasome inhibitor subunit 1 (PI31) [K06700]
* 128234845: 26 proteasome complex subunit DSS1 [K10881]
* 128226363: proteasome maturation protein [K11599]
